One subsystem of EMBL GEMs Streptomyces bingchenggensis BCW 1, a genome-scale metabolic model of Streptomyces bingchenggensis BCW 1: 21 reactions and 2 genes.
The model file names no subsystems; reactions are grouped by the subsystem or pathway that their identifiers have in BiGG, VMH, KEGG or MetaCyc, so a group may be only a fragment of its pathway.

reaction | equation | compartment | EC | gene rule | PMID
Ketogluconate transport via diffusion  extracellular to periplasm | 2-Dehydro-D-gluconate [extracellular space] <=> 2-Dehydro-D-gluconate [periplasm] | several | - | - | -
3-methylbutanoic acid transport via diffusion (extracellular to periplasm) | 3-Methylbutanoic acid [extracellular space] <=> 3-Methylbutanoic acid [periplasm] | several | - | WP_043490319.1 | -
4-hydroxybenzaldehyde transport via diffusion (extracellular to periplasm) | 4-Hydroxybenzaldehyde [extracellular space] <=> 4-Hydroxybenzaldehyde [periplasm] | several | - | WP_043490319.1 | -
4-Hydroxybenzoate transport (extracellular) | 4-Hydroxybenzoate [extracellular space] <=> 4-Hydroxybenzoate [periplasm] | several | - | WP_043490319.1 | -
N-acetylneuraminate transport via diffusion (extracellular to periplasm) | N-Acetylneuraminate [extracellular space] <=> N-Acetylneuraminate [periplasm] | several | - | - | -
Arsenate transporter (extracellular to periplasm) | Arsenate [extracellular space] <=> Arsenate [periplasm] | several | - | WP_043490319.1 | -
Benzyl alcohol transport via diffusion (extraorganism to periplasm) | Benzyl alcohol [periplasm] <=> Benzyl alcohol [extracellular space] | several | - | WP_043490319.1 | -
Benzoate transport via diffusion (extracellular to periplasm) | Benzoate [extracellular space] <=> Benzoate [periplasm] | several | - | WP_043490319.1 | -
Deoxyadenosine transport via diffusion (extracellular to periplasm) | Deoxyadenosine [extracellular space] <=> Deoxyadenosine [periplasm] | several | - | - | -
Fatty acid (dodecanoate) transport via facilitated irreversible diffusion (extracellular to periplasm) | Dodecanoate (n-C12:0) [extracellular space] => Dodecanoate (n-C12:0) [periplasm] | several | - | - | -
Guanine transport via diffusion (extracellular to periplasm) | Guanine [extracellular space] <=> Guanine [periplasm] | several | - | WP_043490319.1 | -
Hexadecenoate transport via facilitated irreversible diffusion (extracellular to periplasm) | Hexadecenoate (n-C16:1) [extracellular space] => Hexadecenoate (n-C16:1) [periplasm] | several | - | - | -
4-hydroxyphenylacetate transport via diffusion (extracellular to periplasm) | 4-Hydroxyphenylacetate [extracellular space] <=> 4-Hydroxyphenylacetate [periplasm] | several | - | WP_014179278.1 | -
Isobutyrate transport via diffusion (extracellular to periplasm) | Isobutyrate [extracellular space] <=> Isobutyrate [periplasm] | several | - | WP_043490319.1 | -
Octadecenoate (n-C18:1) transport via facilitated irreversible diffusion (extracellular to periplasm) | Octadecenoate (n-C18:1) [extracellular space] => Octadecenoate (n-C18:1) [periplasm] | several | - | - | -
Oxalate:Formate antiporter (extracellular to periplasm) | Oxalate [extracellular space] <=> Oxalate [periplasm] | several | - | WP_043490319.1 | -
Protoheme transport irreversible out via diffusion (periplasm to extracellular) | Protoheme [periplasm] => Protoheme [extracellular space] | several | - | - | -
Toluene  outer membrane porin transport | Toluene [extracellular space] <=> Toluene [periplasm] | several | - | WP_043490319.1 | -
Tetradecanoate transport via facilitated irreversible diffusion (extracellular to periplasm) | Tetradecanoate (n-C14:0) [extracellular space] => Tetradecanoate (n-C14:0) [periplasm] | several | - | - | -
Tetradecenoate transport via facilitated irreversible diffusion (extracellular to periplasm) | Tetradecenoate (n-C14:1) [extracellular space] => Tetradecenoate (n-C14:1) [periplasm] | several | - | - | -
Vanillate transport via diffusion  extracellular to periplasm | Vanillate [extracellular space] <=> Vanillate [periplasm] | several | - | - | -

Subsystem: Transport, Outer Membrane